Organism: Cucumis sativus
Source: MapMan bin assignment (MapMan store resource 536)

Regulatory protein (2):
csav3_3g015080, csav3_4g003780

Regulatory protein (11):
csav3_3g023180, csav3_3g019280, csav3_3g014980, csav3_1g006180, csav3_1g003400, csav3_1g003410, csav3_3g005330, csav3_ung102760, csav3_7g000770, csav3_4g010180, csav3_4g010170

Regulatory protein (2):
csav3_3g040870, csav3_5g006220

MapMan bin: Cell wall organisation > cellulose > cellulose-hemicellulose network assembly
Identifier: 21.1.2
Parent bin: Cell wall organisation > cellulose
Child terms with annotated genes: Cell wall organisation > cellulose > cellulose-hemicellulose network assembly > regulatory protein (CTL) (2); Cell wall organisation > cellulose > cellulose-hemicellulose network assembly > regulatory protein (COB) (11); Cell wall organisation > cellulose > cellulose-hemicellulose network assembly > regulatory protein (KOBITO) (2)
